Pathway: Lysine degradation - Aedes albopictus (Asian tiger mosquito)
KEGG pathway aalb00310
Organism: Aedes albopictus (Asian tiger mosquito) (Eukaryotes > Animals > Insects > Diptera)
Projected from a reference pathway through KEGG orthologs, so not all of it need apply to this organism.
Class: Metabolism > Amino acid metabolism

Lysine degradation, lysine => saccharopine => acetoacetyl-CoA (module M00032, partly present)
Step 1: L-Lysine => N6-(L-1,3-Dicarboxypropyl)-L-lysine. N6-(L-1,3-Dicarboxypropyl)-L-lysine + NADP+ + H2O <=> L-Lysine + 2-Oxoglutarate + NADPH + H+ (R00716, EC 1.5.1.8). Catalysed by alpha-aminoadipic semialdehyde synthase: LKRSDH (109407239), 109414306.
Step 2: N6-(L-1,3-Dicarboxypropyl)-L-lysine <=> L-2-Aminoadipate 6-semialdehyde. N6-(L-1,3-Dicarboxypropyl)-L-lysine + NAD+ + H2O <=> L-Glutamate + L-2-Aminoadipate 6-semialdehyde + NADH + H+ (R02313, EC 1.5.1.9). Catalysed by alpha-aminoadipic semialdehyde synthase: LKRSDH, 109414306.
Step 3: L-2-Aminoadipate 6-semialdehyde => L-2-Aminoadipate. L-2-Aminoadipate 6-semialdehyde + NAD+ + H2O <=> L-2-Aminoadipate + NADH + H+ (R03102, EC 1.2.1.31). Catalysed by aldehyde dehydrogenase family 7 member A1: Aldh7A1 (109412183). Alternatively: L-2-Aminoadipate 6-semialdehyde + NADP+ + H2O <=> L-2-Aminoadipate + NADPH + H+ (R03103, EC 1.2.1.31). Catalysed by aldehyde dehydrogenase family 7 member A1: Aldh7A1.
Step 4: L-2-Aminoadipate <=> 2-Oxoadipate. Reaction R01939. No gene is listed for this step.
Step 5: 2-Oxoadipate + Enzyme N6-(lipoyl)lysine => [Dihydrolipoyllysine-residue succinyltransferase] S-glutaryldihydrolipoyllysine. 2-Oxoadipate + Enzyme N6-(lipoyl)lysine <=> [Dihydrolipoyllysine-residue succinyltransferase] S-glutaryldihydrolipoyllysine + CO2 (R01940, EC 1.2.4.-). Catalysed by 2-oxoadipate dehydrogenase E1 component: 109410155, 109427436. Alternatively: 2-Oxoadipate + Thiamin diphosphate <=> 4-Carboxy-1-hydroxybutyryl-ThPP + CO2 (R13166, EC 1.2.4.-). Catalysed by 2-oxoadipate dehydrogenase E1 component: 109410155, 109427436. Then: 4-Carboxy-1-hydroxybutyryl-ThPP + Enzyme N6-(lipoyl)lysine <=> [Dihydrolipoyllysine-residue succinyltransferase] S-glutaryldihydrolipoyllysine + Thiamin diphosphate (R13167, EC 1.2.4.-). Catalysed by 2-oxoadipate dehydrogenase E1 component: 109410155, 109427436.
Step 6: [Dihydrolipoyllysine-residue succinyltransferase] S-glutaryldihydrolipoyllysine => Glutaryl-CoA. Glutaryl-CoA + Enzyme N6-(dihydrolipoyl)lysine <=> CoA + [Dihydrolipoyllysine-residue succinyltransferase] S-glutaryldihydrolipoyllysine (R02571, EC 2.3.1.61). Catalysed by 2-oxoglutarate dehydrogenase E2 component (dihydrolipoamide succinyltransferase): 109398975, 109425537.
- Alternative to steps 5-6: 2-Oxoadipate => Glutaryl-CoA. 2-Oxoadipate + CoA + NAD+ <=> Glutaryl-CoA + CO2 + NADH + H+ (R01933, EC 1.2.1.-). Catalysed by dihydrolipoyl dehydrogenase: 109426525; 2-oxoglutarate dehydrogenase E2 component (dihydrolipoamide succinyltransferase): 109398975, 109425537; 2-oxoadipate dehydrogenase E1 component: 109410155, 109427436.
Step 7: New starting compound: Enzyme N6-(dihydrolipoyl)lysine => Enzyme N6-(lipoyl)lysine. Enzyme N6-(dihydrolipoyl)lysine + NAD+ <=> Enzyme N6-(lipoyl)lysine + NADH + H+ (R07618, EC 1.8.1.4). Catalysed by dihydrolipoyl dehydrogenase: 109426525.
Step 8: From the product of step 6: Glutaryl-CoA => Crotonoyl-CoA. Glutaryl-CoA + Electron-transferring flavoprotein <=> Crotonoyl-CoA + Reduced electron-transferring flavoprotein + CO2 (R02488, EC 1.3.8.6). Catalysed by glutaryl-CoA dehydrogenase: 109405866, 109407205.
Step 9: Crotonoyl-CoA => (S)-3-Hydroxybutanoyl-CoA. (S)-3-Hydroxybutanoyl-CoA <=> Crotonoyl-CoA + H2O (R03026, EC 4.2.1.17). Catalysed by enoyl-CoA hydratase: Echs1 (109402267), 109433172, 115257878; enoyl-CoA hydratase / long-chain 3-hydroxyacyl-CoA dehydrogenase: 109401379, Mtpalpha (109432898).
Step 10: (S)-3-Hydroxybutanoyl-CoA <=> Acetoacetyl-CoA. (S)-3-Hydroxybutanoyl-CoA + NAD+ <=> Acetoacetyl-CoA + NADH + H+ (R01975, EC 1.1.1.35). Catalysed by 3-hydroxyacyl-CoA dehydrogenase: 109422205, 115260380.

Further reactions
- Acetoacetyl-CoA => Acetyl-CoA. 2 Acetyl-CoA <=> CoA + Acetoacetyl-CoA (R00238, EC 2.3.1.9). Catalysed by acetyl-CoA C-acetyltransferase: 109416406, Acat1 (109420402), 109426727, Acat2 (115253562).
- Procollagen 5-hydroxy-L-lysine => 5-(D-Galactosyloxy)-L-lysine-procollagen. UDP-alpha-D-galactose + Procollagen 5-hydroxy-L-lysine <=> UDP + 5-(D-Galactosyloxy)-L-lysine-procollagen (R03380, EC 2.4.1.50). Catalysed by collagen beta-1,O-galactosyltransferase: 109431299, 109431999, 115264587.
- L-Hydroxylysine => 5-Phosphooxy-L-lysine. GTP + L-Hydroxylysine <=> GDP + 5-Phosphooxy-L-lysine (R03378, EC 2.7.1.81). Catalysed by hydroxylysine kinase: 109403740, 109424318.
- Protein lysine => Protein N6-methyl-L-lysine. Protein lysine + S-Adenosyl-L-methionine <=> Protein N6-methyl-L-lysine + S-Adenosyl-L-homocysteine (R03875, EC 2.1.1.354, 2.1.1.355, 2.1.1.356, 2.1.1.357, 2.1.1.359, 2.1.1.360, 2.1.1.367, 2.1.1.60). Catalysed by [histone H3]-lysine9 N-methyltransferase (ecotropic virus integration site 1 protein): 109402239, 109415858; [histone H3]-lysine4 N-trimethyltransferase ASH1L: 109418273, ash1 (109428051); [histone H3]-lysine4 N-trimethyltransferase MLL1: trx (109416761); [histone H3]-lysine4 N-trimethyltransferase MLL3: 109415957, 115257717; [histone H3]-lysine4 N-trimethyltransferase MLL5: 109407558; [histone H3]-lysine9 N-trimethyltransferase SUV39H: 109401480, 109410452; [histone H3]-lysine4 N-trimethyltransferase SETD1: 109402803, Set1 (109422593); [histone H3]-lysine36 N-trimethyltransferase: 109408612, 115262623; [histone H3]-lysine36 N-dimethyltransferase NSD2: 109416360, 115254184; [histone H3]-lysine4/36 N-trimethyltransferase SMYD: Smyd3 (109404439); [histone H3]-lysine79 N-trimethyltransferase: gpp (109414131); [histone H3]-lysine27 N-trimethyltransferase EZH2: E(z) (109401157); calmodulin-lysine N-methyltransferase: 109430182, 109433596.
- Protein N6-methyl-L-lysine => Protein N6,N6-dimethyl-L-lysine. S-Adenosyl-L-methionine + Protein N6-methyl-L-lysine <=> S-Adenosyl-L-homocysteine + Protein N6,N6-dimethyl-L-lysine (R04866, EC 2.1.1.354, 2.1.1.355, 2.1.1.356, 2.1.1.357, 2.1.1.359, 2.1.1.360, 2.1.1.362, 2.1.1.60). Catalysed by [histone H3]-lysine4 N-trimethyltransferase ASH1L: 109418273, ash1; [histone H3]-lysine4 N-trimethyltransferase MLL1: trx; [histone H3]-lysine4 N-trimethyltransferase MLL3: 109415957, 115257717; [histone H3]-lysine4 N-trimethyltransferase MLL5: 109407558; [histone H3]-lysine9 N-trimethyltransferase SUV39H: 109401480, 109410452; [histone H3]-lysine4 N-trimethyltransferase SETD1: 109402803, Set1; [histone H3]-lysine36 N-trimethyltransferase: 109408612, 115262623; [histone H3]-lysine36 N-dimethyltransferase NSD2: 109416360, 115254184; [histone H3]-lysine4/36 N-trimethyltransferase SMYD: Smyd3; [histone H3]-lysine79 N-trimethyltransferase: gpp; [histone H4]-N-methyl-L-lysine20 N-methyltransferase: Hmt4-20 (109427501), 115256334; [histone H3]-lysine27 N-trimethyltransferase EZH2: E(z); calmodulin-lysine N-methyltransferase: 109430182, 109433596.
- Protein N6,N6-dimethyl-L-lysine => Protein N6,N6,N6-trimethyl-L-lysine. S-Adenosyl-L-methionine + Protein N6,N6-dimethyl-L-lysine <=> S-Adenosyl-L-homocysteine + Protein N6,N6,N6-trimethyl-L-lysine (R04867, EC 2.1.1.354, 2.1.1.355, 2.1.1.356, 2.1.1.359, 2.1.1.360, 2.1.1.366, 2.1.1.60). Catalysed by [histone H3]-lysine4 N-trimethyltransferase ASH1L: 109418273, ash1; [histone H3]-lysine4 N-trimethyltransferase MLL1: trx; [histone H3]-lysine4 N-trimethyltransferase MLL3: 109415957, 115257717; [histone H3]-lysine4 N-trimethyltransferase MLL5: 109407558; [histone H3]-lysine9 N-trimethyltransferase SUV39H: 109401480, 109410452; [histone H3]-N6,N6-dimethyl-lysine9 N-methyltransferase: egg (109429413); [histone H3]-lysine4 N-trimethyltransferase SETD1: 109402803, Set1; [histone H3]-lysine36 N-trimethyltransferase: 109408612, 115262623; [histone H3]-lysine36 N-dimethyltransferase NSD2: 109416360, 115254184; [histone H3]-lysine4/36 N-trimethyltransferase SMYD: Smyd3; [histone H3]-lysine79 N-trimethyltransferase: gpp; [histone H3]-lysine27 N-trimethyltransferase EZH2: E(z); calmodulin-lysine N-methyltransferase: 109430182, 109433596.
- N6,N6,N6-Trimethyl-L-lysine => (3S)-3-Hydroxy-N6,N6,N6-trimethyl-L-lysine. N6,N6,N6-Trimethyl-L-lysine + 2-Oxoglutarate + Oxygen <=> (3S)-3-Hydroxy-N6,N6,N6-trimethyl-L-lysine + Succinate + CO2 (R03451, EC 1.14.11.8). Catalysed by trimethyllysine dioxygenase: 109409986, 115260850.
- 4-Trimethylammoniobutanal => 4-Trimethylammoniobutanoate. 4-Trimethylammoniobutanal + NAD+ + H2O <=> 4-Trimethylammoniobutanoate + NADH + H+ (R03283, EC 1.2.1.3). Catalysed by aldehyde dehydrogenase (NAD+): 109398248, 109400992, Aldh (109404972), 109416171, 109423816, 109430634, 115255015; aldehyde dehydrogenase family 7 member A1: Aldh7A1.
- 4-Trimethylammoniobutanoate => Carnitine. 4-Trimethylammoniobutanoate + 2-Oxoglutarate + Oxygen <=> Carnitine + Succinate + CO2 (R02397, EC 1.14.11.1). Catalysed by gamma-butyrobetaine dioxygenase: 109402345.
